EMBL GEMs Helicobacter jaachi MIT 09 6949: Transport
Organism: Helicobacter jaachi MIT 09 6949
41 reactions and 28 genes.
The model file names no subsystems; reactions are grouped by the subsystem or pathway that their identifiers have in BiGG, VMH, KEGG or MetaCyc, so a group may be only a fragment of its pathway.

- H+ [extracellular space] + 2-Phosphoglycolate [extracellular space] <=> 2-Phosphoglycolate [cytosol] + H+ [cytosol]. 2 Phosphoglycolate transport inout via proton symport, no gene assigned.
- 5-Methylthio-D-ribose [extracellular space] + H+ [extracellular space] <=> 5-Methylthio-D-ribose [cytosol] + H+ [cytosol]. 5 Methylthio D ribose transport inout via proton symport, no gene assigned.
- L Arabinitol [extracellular space] <=> L Arabinitol [cytosol]. L arabinitol transport via passive diffusion, no gene assigned.
- Putrescine [cytosol] + Agmatine [periplasm] <=> Agmatine [cytosol] + Putrescine [periplasm]. Agmatine/putrescine antiporter (periplasm), no gene assigned.
- L-Asparagine [extracellular space] + H+ [extracellular space] <=> L-Asparagine [cytosol] + H+ [cytosol]. L asparagine reversible transport via proton symport, encoded by WP_034352889.1.
- L-Aspartate [extracellular space] + H+ [extracellular space] <=> L-Aspartate [cytosol] + H+ [cytosol]. L aspartate reversible transport via proton symport, encoded by WP_034352889.1.
- Calcium [cytosol] + H+ [extracellular space] <=> H+ [cytosol] + Calcium [extracellular space]. Calcium transport inout via proton antiporter, no gene assigned.
- ATP [cytosol] + Cadmium [cytosol] + H2O [cytosol] => ADP [cytosol] + H+ [cytosol] + Phosphate [cytosol] + Cadmium [extracellular space]. Cadmium transport out via ABC system (EC 3.6.3.46), encoded by WP_052058047.1.
- H+ [extracellular space] + L-Citrulline [extracellular space] <=> L-Citrulline [cytosol] + H+ [cytosol]. Citrulline reversible transport via proton symport, no gene assigned.
- Citrate [extracellular space] + H+ [extracellular space] + Magnesium [extracellular space] => Citrate [cytosol] + H+ [cytosol] + Magnesium [cytosol]. Citrate transport in via Mg complex, no gene assigned.
- CMP [extracellular space] + H+ [extracellular space] <=> CMP [cytosol] + H+ [cytosol]. CMP transport inout via proton symport, no gene assigned.
- ATP [cytosol] + Cu2+ [cytosol] + H2O [cytosol] => ADP [cytosol] + H+ [cytosol] + Phosphate [cytosol] + Cu2+ [extracellular space]. Copper export via ATPase (EC 3.6.3.4), encoded by WP_034355440.1.
- Cys-Gly [extracellular space] + H+ [extracellular space] => Cys-Gly [cytosol] + H+ [cytosol]. Cys Gly transport in via symport, no gene assigned.
- Dodecanoate (n-C12:0) [periplasm] + H+ [periplasm] => Dodecanoate (n-C12:0) [cytosol] + H+ [cytosol]. Dodecanoate transport via proton symport, no gene assigned.
- ATP [cytosol] + H2O [cytosol] + Fe2+ [extracellular space] => ADP [cytosol] + Fe2+ [cytosol] + H+ [cytosol] + Phosphate [cytosol]. Iron (II) transport via ABC system, encoded by WP_034355515.1.
- ATP [cytosol] + H2O [cytosol] + Fe3+ [extracellular space] => ADP [cytosol] + Fe3+ [cytosol] + H+ [cytosol] + Phosphate [cytosol]. Iron (III) transport via ABC system (EC 3.6.3.30), encoded by (WP_034352579.1 and WP_034356716.1 and WP_052057928.1) or (WP_034352579.1 and WP_052057928.1 and WP_052057992.1) or (WP_034356712.1 and WP_034356716.1 and WP_052057928.1) or (WP_034356712.1 and WP_052057928.1 and WP_052057992.1).
- Phosphoenolpyruvate [cytosol] + D-Fructose [extracellular space] => D-Fructose 1-phosphate [cytosol] + Pyruvate [cytosol]. D-fructose transport via PEP:Pyr PTS, no gene assigned.
- 2 Phosphate [cytosol] + D-Glucose 1-phosphate [extracellular space] => D-Glucose 1-phosphate [cytosol] + 2 Phosphate [extracellular space]. Glucose 1 phosphate transport via phosphate antiport, no gene assigned.
- D-Galactose [extracellular space] + H+ [extracellular space] => D-Galactose [cytosol] + H+ [cytosol]. D galactose transport in via proton symport, no gene assigned.
- D-Glucuronate [extracellular space] + H+ [extracellular space] <=> D-Glucuronate [cytosol] + H+ [cytosol]. D-glucuronate transport via proton symport, reversible, no gene assigned.
- ATP [cytosol] + H2O [cytosol] + L-Glutamine [extracellular space] => ADP [cytosol] + L-Glutamine [cytosol] + H+ [cytosol] + Phosphate [cytosol]. L-glutamine transport via ABC system (EC 3.6.3.21), encoded by WP_034354156.1 and WP_034354363.1 and WP_034354366.1 and WP_034354394.1.
- ATP [cytosol] + H2O [cytosol] + L-Glutamate [extracellular space] => ADP [cytosol] + L-Glutamate [cytosol] + H+ [cytosol] + Phosphate [cytosol]. L-glutamate transport via ABC system (EC 3.6.3.21), encoded by WP_034353648.1 and WP_034353650.1.
- H+ [periplasm] + Hexadecanoate (n-C16:0) [periplasm] => H+ [cytosol] + Hexadecanoate (n-C16:0) [cytosol]. Hexadecanoate transport via proton symport, encoded by WP_034354992.1.
- H+ [extracellular space] + L-Isoleucine [extracellular space] <=> H+ [cytosol] + L-Isoleucine [cytosol]. L isoleucine reversible transport via proton symport, encoded by WP_034354408.1 and WP_034354410.1.
- H+ [extracellular space] + Myo-Inositol [extracellular space] <=> H+ [cytosol] + Myo-Inositol [cytosol]. Inositol transport in via proton symport, no gene assigned.
- H+ [extracellular space] + L-Leucine [extracellular space] <=> H+ [cytosol] + L-Leucine [cytosol]. L leucine reversible transport via proton symport, encoded by WP_034354408.1 and WP_034354410.1.
- H+ [extracellular space] + L-Malate [extracellular space] <=> H+ [cytosol] + L-Malate [cytosol]. L malate reversible transport via proton symport, encoded by WP_034352889.1.
- ATP [cytosol] + H2O [cytosol] + L-Methionine [extracellular space] => ADP [cytosol] + H+ [cytosol] + L-Methionine [cytosol] + Phosphate [cytosol]. L-methionine transport via ABC system, encoded by WP_034355467.1 and WP_034355473.1 and WP_034356545.1.
- Sodium [cytosol] + 2 H+ [extracellular space] => 2 H+ [cytosol] + Sodium [extracellular space]. Sodium proton antiporter (H:NA is 2), encoded by WP_034354921.1.
- ATP [cytosol] + H2O [cytosol] + Nickel [extracellular space] => ADP [cytosol] + H+ [cytosol] + Nickel [cytosol] + Phosphate [cytosol]. Nickel transport via ABC system (EC 3.6.3.24), no gene assigned.
- Nitrite [cytosol] + Nitrate [extracellular space] => Nitrate [cytosol] + Nitrite [extracellular space]. Nitrate transport in via nitrite antiport, no gene assigned.
- H+ [periplasm] + Undecaprenyl diphosphate galactose-rhamnose-mannose-abequose-acetyl [cytosol] => H+ [cytosol] + Undecaprenyl diphosphate galactose-rhamnose-mannose-abequose-acetyl [periplasm]. O-antigen unit (O5) translocase, no gene assigned.
- Undecaprenyl diphosphate galactose-rhamnose-mannose-abequose-acetyl [periplasm] => Undecaprenyl diphosphate galactose-rhamnose-mannose-abequose-acetyl [extracellular space]. O-antigen unit (O5) translocase, no gene assigned.
- H+ [periplasm] + Octadecanoate (n-C18:0) [periplasm] => H+ [cytosol] + Octadecanoate (n-C18:0) [cytosol]. Octadecanoate transport via proton symport, no gene assigned.
- H+ [periplasm] + Octadecenoate (n-C18:1) [periplasm] => H+ [cytosol] + Octadecenoate (n-C18:1) [cytosol]. Octadecenoate transport via proton symport, no gene assigned.
- ATP [cytosol] + H2O [cytosol] + Phosphate [extracellular space] => ADP [cytosol] + H+ [cytosol] + 2 Phosphate [cytosol]. Phosphate transport via ABC system (EC 3.6.3.27), encoded by WP_034352177.1 or (WP_034352173.1 and WP_034352175.1 and WP_034352177.1 and WP_052057748.1).
- 3 Sodium [extracellular space] + Phosphate [extracellular space] => 3 Sodium [cytosol] + Phosphate [cytosol]. Phosphate transport in/out via three Na+ symporter, encoded by WP_034356063.1.
- H+ [extracellular space] + D-O-Phosphoserine [extracellular space] <=> H+ [cytosol] + D-O-Phosphoserine [cytosol]. D O Phosphoserine transport inout via proton symport, no gene assigned.
- H+ [extracellular space] + L-Serine [extracellular space] <=> H+ [cytosol] + L-Serine [cytosol]. L serine reversible transport via proton symport, encoded by WP_034354265.1.
- Sulfur [extracellular space] <=> Sulfur [cytosol]. Sulfur diffusion, spontaneous (no gene).
- H+ [extracellular space] + L-Valine [extracellular space] <=> H+ [cytosol] + L-Valine [cytosol]. L valine reversible transport via proton symport, encoded by WP_034354408.1 and WP_034354410.1.

Genes: WP_034352889.1, WP_052058047.1, WP_034355440.1, WP_034355515.1, WP_034352579.1, WP_034356716.1, WP_052057928.1, WP_052057992.1, WP_034356712.1, WP_034354156.1, WP_034354363.1, WP_034354366.1, WP_034354394.1, WP_034353648.1, WP_034353650.1, WP_034354992.1, WP_034354408.1, WP_034354410.1, WP_034355467.1, WP_034355473.1, WP_034356545.1, WP_034354921.1, WP_034352177.1, WP_034352173.1, WP_034352175.1, WP_052057748.1, WP_034356063.1, WP_034354265.1